A KEGG organism pathway
Organism: Frischella perrara (Prokaryotes > Bacteria > other Gammaproteobacteria > Frischella)
Derived from the reference map by orthology, which does not show that the pathway is active here.

[Reaction sequence 1]
Step 1: Pantothenate => D-4'-Phosphopantothenate. ATP + Pantothenate <=> ADP + D-4'-Phosphopantothenate (R03018, EC 2.7.1.33). Catalysed by type I pantothenate kinase: FPB0191_01691.
Step 2: D-4'-Phosphopantothenate => (R)-4'-Phosphopantothenoyl-L-cysteine. CTP + D-4'-Phosphopantothenate + L-Cysteine <=> CMP + Diphosphate + (R)-4'-Phosphopantothenoyl-L-cysteine (R04231, EC 6.3.2.5). Catalysed by phosphopantothenoylcysteine decarboxylase / phosphopantothenate---cysteine ligase: FPB0191_02266.
Step 3: (R)-4'-Phosphopantothenoyl-L-cysteine => Pantetheine 4'-phosphate. (R)-4'-Phosphopantothenoyl-L-cysteine <=> Pantetheine 4'-phosphate + CO2 (R03269, EC 4.1.1.36). Catalysed by phosphopantothenoylcysteine decarboxylase / phosphopantothenate---cysteine ligase: FPB0191_02266.
Step 4: Pantetheine 4'-phosphate <=> Dephospho-CoA. ATP + Pantetheine 4'-phosphate <=> Diphosphate + Dephospho-CoA (R03035, EC 2.7.7.3). Catalysed by pantetheine-phosphate adenylyltransferase: FPB0191_02291.
Step 5: Dephospho-CoA => CoA. ATP + Dephospho-CoA <=> ADP + CoA (R00130, EC 2.7.1.24). Catalysed by dephospho-CoA kinase: FPB0191_00484.

[Reaction sequence 2 (genes listed for only part of it)]
Step 1: L-Valine <=> 3-Methyl-2-oxobutanoic acid. L-Valine + 2-Oxoglutarate <=> 3-Methyl-2-oxobutanoic acid + L-Glutamate (R01214, EC 2.6.1.42). Catalysed by branched-chain amino acid aminotransferase: FPB0191_01698.
Step 2: 3-Methyl-2-oxobutanoic acid => 2-Dehydropantoate. 5,10-Methylenetetrahydrofolate + 3-Methyl-2-oxobutanoic acid + H2O <=> Tetrahydrofolate + 2-Dehydropantoate (R01226, EC 2.1.2.11). Catalysed by 3-methyl-2-oxobutanoate hydroxymethyltransferase: FPB0191_01817.
Step 3: 2-Dehydropantoate <=> (R)-Pantoate. Reaction R02472. No gene is listed for this step.
Step 4: New starting compound: L-Aspartate => beta-Alanine. Reaction R00489. No gene is listed for this step.
Step 5: (R)-Pantoate + beta-Alanine => Pantothenate. ATP + (R)-Pantoate + beta-Alanine <=> AMP + Diphosphate + Pantothenate (R02473, EC 6.3.2.1). Catalysed by pantoate--beta-alanine ligase: FPB0191_01816.

[Further reactions]
- Pantetheine 4'-phosphate <=> Dephospho-CoA. Dephospho-CoA + H2O <=> Pantetheine 4'-phosphate + AMP (R03036, EC 3.6.1.9). Catalysed by nucleoside triphosphate diphosphatase: FPB0191_00502.
- CoA + Apo-[acyl-carrier protein] => Acyl-carrier protein + Adenosine 3',5'-bisphosphate. CoA + Apo-[acyl-carrier protein] <=> Adenosine 3',5'-bisphosphate + Acyl-carrier protein (R01625, EC 2.7.8.-). Catalysed by 4'-phosphopantetheinyl transferase: FPB0191_00020, FPB0191_00594.
- Acyl-carrier protein => Pantetheine 4'-phosphate + Apo-[acyl-carrier protein]. Acyl-carrier protein + H2O <=> Pantetheine 4'-phosphate + Apo-[acyl-carrier protein] (R01623, EC 3.1.4.14). Catalysed by acyl carrier protein phosphodiesterase: FPB0191_01278.
- Pyruvate => (S)-2-Acetolactate. (S)-2-Acetolactate + CO2 <=> 2 Pyruvate (R00226, EC 2.2.1.6). Catalysed by acetolactate synthase I/II/III large subunit: FPB0191_00757, FPB0191_01700; acetolactate synthase I/III small subunit: FPB0191_00758; acetolactate synthase II small subunit: FPB0191_01699.
- (S)-2-Acetolactate => (R)-2,3-Dihydroxy-3-methylbutanoate. (R)-2,3-Dihydroxy-3-methylbutanoate + NADP+ <=> (S)-2-Acetolactate + NADPH + H+ (R04439, EC 1.1.1.86). Catalysed by ketol-acid reductoisomerase: FPB0191_01376.
- (R)-2,3-Dihydroxy-3-methylbutanoate => 3-Methyl-2-oxobutanoic acid. (R)-2,3-Dihydroxy-3-methylbutanoate <=> 3-Methyl-2-oxobutanoic acid + H2O (R04441, EC 4.2.1.9). Catalysed by dihydroxy-acid dehydratase: FPB0191_01697.
- 3-Ureidopropionate => beta-Alanine. 3-Ureidopropionate + H2O <=> beta-Alanine + CO2 + Ammonia (R00905, EC 3.5.1.6). Catalysed by beta-ureidopropionase / N-carbamoyl-L-amino-acid hydrolase: FPB0191_01170.
- Pantetheine => Pantetheine 4'-phosphate. ATP + Pantetheine <=> ADP + Pantetheine 4'-phosphate (R02971, EC 2.7.1.33). Catalysed by type I pantothenate kinase: FPB0191_01691.
- N-((R)-Pantothenoyl)-L-cysteine => (R)-4'-Phosphopantothenoyl-L-cysteine. ATP + N-((R)-Pantothenoyl)-L-cysteine <=> ADP + (R)-4'-Phosphopantothenoyl-L-cysteine (R04391, EC 2.7.1.33). Catalysed by type I pantothenate kinase: FPB0191_01691.

The pathway described above: Pantothenate and CoA biosynthesis - Frischella perrara
KEGG pathway fpp00770
Class: Metabolism > Metabolism of cofactors and vitamins

[Modules complete in this genome]
- Valine/isoleucine biosynthesis, pyruvate => valine / 2-oxobutanoate => isoleucine (M00019)
- Coenzyme A biosynthesis, pantothenate => CoA (M00120)
